ROS detoxification in Lautropia mirabilis ATCC 51599
Subsystem of AGORA2 Lautropia mirabilis ATCC 51599, a genome-scale metabolic model of Lautropia mirabilis ATCC 51599, version 2.01. It holds 3 reactions and 5 genes.
Reactions are grouped by the subsystem they have in other AGORA2 strains.

1. Superoxide Dismutase, EC 1.15.1.1
   2 proton + 2 superoxide => Hydrogen peroxide + O2  (cytoplasm)
   Genes: g.3587.peg.1963 or g.3587.peg.2039

2. hydrogen peroxide reductase (thioredoxin), EC 1.11.1.7
   Hydrogen peroxide + Reduced thioredoxin => 2 Water + Oxidized thioredoxin  (cytoplasm)
   Genes: g.3587.peg.915 or g.3587.peg.1830

3. Hydrogen-Peroxide:Hydrogen-Peroxide Oxidoreductase Ec:1.11.1.6
   2 Hydrogen peroxide => 2 Water + O2  (cytoplasm)
   Genes: g.3587.peg.2283 or g.3587.peg.2283

Genes: g.3587.peg.1963, g.3587.peg.2039, g.3587.peg.915, g.3587.peg.1830, g.3587.peg.2283